Organism: Setaria viridis
Source: MapMan bin assignment (PLAZA 5.0)

Enzyme MraY (1):
LOC117858967

Enzyme MurG (1):
LOC117858005

MapMan bin: Cell cycle organisation > organelle division > plastid division > peptidoglycan system > GlcNAc:UDP-N-acetylmuramic acid pentapeptide-PP-undecaprenol formation
Identifier: 13.6.1.8.3
Parent bin: Cell cycle organisation > organelle division > plastid division > peptidoglycan system
Child terms with annotated genes: Cell cycle organisation > organelle division > plastid division > peptidoglycan system > GlcNAc:UDP-N-acetylmuramic acid pentapeptide-PP-undecaprenol formation > enzyme MraY (1); Cell cycle organisation > organelle division > plastid division > peptidoglycan system > GlcNAc:UDP-N-acetylmuramic acid pentapeptide-PP-undecaprenol formation > enzyme MurG (1)
